Exopolysaccharide biosynthesis - Paenisporosarcina cavernae
KEGG pathway paek00543
Organism: Paenisporosarcina cavernae (Prokaryotes > Bacteria > Bacilli > Paenisporosarcina)
Projected from a reference pathway through KEGG orthologs, so not all of it need apply to this organism.
Only part of this genome's gene assignments is listed here.
Class: Metabolism > Glycan biosynthesis and metabolism

Genes:
* cysE (D3873_12675): serine O-acetyltransferase [K00640; EC 2.3.1.30]
* D3873_10660: MBOAT family protein [K19294]
